Riboflavin/FAD biosynthesis in Lentisphaera profundi SAORIC-696

Genome GCF_028728065.1 (Other_Bacteria); 8 of 12 orthologous groups present.

- ribA, GTP cyclohydrolase II (COG0807; EC 3.5.4.25): PQO03_RS03405 (WP_274151129.1, 360 aa), PQO03_RS03410 (WP_274151130.1, 362 aa)
- RibD1, Diaminohydroxyphosphoribosylaminopyrimidine deaminase (COG0117; EC 3.5.4.26): PQO03_RS12570 (WP_274153541.1, 341 aa)
- RibD2, 5-amino-6-(5-phosphoribosylamino)uracil reductase (COG1985; EC 1.1.1.193): PQO03_RS12570 (WP_274153541.1, 341 aa)
- RibB, 3,4-dihydroxy-2-butanone 4-phosphate synthase (COG0108; EC 4.1.99.12): PQO03_RS03405 (WP_274151129.1, 360 aa), PQO03_RS10620 (WP_274150242.1, 201 aa), PQO03_RS18455 (WP_274152430.1, 415 aa)
- RibE, 6,7-dimethyl-8-ribityllumazine synthase (COG0054; EC 2.5.1.78): PQO03_RS10615 (WP_274150241.1, 154 aa)
- RibC, Riboflavin synthase (COG0307; EC 2.5.1.9): PQO03_RS18455 (WP_274152430.1, 415 aa)
- RibF1, FAD synthase (COG0196; EC 2.7.7.2): PQO03_RS01775 (WP_274150759.1, 312 aa)
- RibL, FAD synthase (COG0615; EC 2.7.7.2): PQO03_RS02700 (WP_274151803.1, 447 aa)
Not found in this genome: gch3 (COG2429), ArfB (COG1402), RibCA (COG1731), RifK (COG1339)
